Organism: Rattus norvegicus (translated from human by orthology)

Regulation collected from pathway and interaction resources:
- A0A8I5ZMT2 induces transcription of [this gene product] [ExTRI, NTNU.Curated; PMID 23220227]
- E2f4 regulates transcription of [this gene product] [HTRIdb; PMID 17531812]

Target: Mrpl21
Identifier: A0A8I5ZYV7